A KEGG organism pathway
Organism: Thermus parvatiensis (Prokaryotes > Bacteria > Deinococcota > Thermus)
The steps and any description are KEGG's general ones. This genome's genes are matched to them by orthology.

Reactions
  Benzoyl phosphate => Benzoate. Benzoyl phosphate + H2O <=> Benzoate + Orthophosphate (R01421, EC 3.6.1.7). Catalysed by acylphosphatase: AV541_07855.
  Phenol => 4-Hydroxybenzoate. 4-Hydroxybenzoate <=> Phenol + CO2 (R01238, EC 4.1.1.61). Catalysed by flavin prenyltransferase: AV541_01210.

This pathway is Aminobenzoate degradation - Thermus parvatiensis.
KEGG pathway tpar00627
Class: Metabolism > Xenobiotics biodegradation and metabolism
